Oxidoreductases: acting on a sulfur group of donors (EC 1.8) in the metabolic network rhea_STAA8 of Staphylococcus aureus (strain NCTC 8325 / PS 47)

- peptide-methionine (S)-S-oxide reductase: [thioredoxin]-dithiol + L-methionyl-(S)-S-oxide-[protein] <=> [thioredoxin]-disulfide + L-methionyl-[protein] + H2O [generic compartment 1]. Genes: SAOUHSC_01360 or SAOUHSC_01432. EC 1.8.4.11
- peptide-methionine (S)-S-oxide reductase: [thioredoxin]-dithiol + L-methionine (S)-S-oxide <=> [thioredoxin]-disulfide + L-methionine + H2O [generic compartment 1]. Genes: SAOUHSC_01360 or SAOUHSC_01432. EC 1.8.4.11
- peptide-methionine (R)-S-oxide reductase: [thioredoxin]-dithiol + L-methionyl-(R)-S-oxide-[protein] <=> [thioredoxin]-disulfide + L-methionyl-[protein] + H2O [generic compartment 1]. Genes: SAOUHSC_01431. EC 1.8.4.12
- CoA-disulfide reductase: CoA-disulfide + NADPH + H(+) <=> 2 CoA + NADP(+) [generic compartment 1]. Genes: SAOUHSC_00908. EC 1.8.1.14
